Organism: Rattus norvegicus

Inferred computationally, by protein orthology, from the curated human pathway; names of forms and residue numbers follow that pathway's proteins.

Steps (the source gives no order):

Step 1. NUDT18 hydrolyses 8-oxo-dADP to 8-oxo-dAMP
Reaction: 8-oxo-dADP(3-) + H2O => 8-oxo-dAMP(2-) + H+ + Pi
Compartment: cytosol
Enzyme or catalyst: NUDT18-1 (Nudt18), 8-hydroxy-dADP phosphatase activity
Evidence (PubMed): 22556419

Step 2. NUDT18 hydrolyses 8-oxo-dGDP to 8-oxo-dGMP
Reaction: H2O + 8-oxo-dGDP(3-) => H+ + 8-oxo-dGMP(2-) + Pi
Compartment: cytosol
Enzyme or catalyst: NUDT18-1 (Nudt18), 8-oxo-dGDP phosphatase activity (EC 3.6.1.58)
Evidence (PubMed): 22556419

Step 3. NUDT1 hydrolyses 2-oxo-dATP to 2-oxo-dAMP
Reaction: 2-oxo-dATP(4-) + H2O => PPi + H+ + 2-oxo-dAMP(2-)
Compartment: cytosol
Enzyme or catalyst: NUDT1, 2-hydroxy-dATP hydrolase activity
Where:
  2-oxo-dATP(4-) = 2-hydroxy-dATP(4-)
  2-oxo-dAMP(2-) = 2-hydroxy-dAMP(2-)
  NUDT1 = any of NUDT1p18:Mg2+, NUDT1p21:Mg2+, NUDT1p22:Mg2+, NUDT1p26:Mg2+
  NUDT1p18:Mg2+ = complex of NUDT1-4 (Nudt1), Mg2+
  NUDT1p21:Mg2+ = complex of NUDT1 p21 (Nudt1), Mg2+
  NUDT1p22:Mg2+ = complex of NUDT1-2 (Nudt1), Mg2+
  NUDT1p26:Mg2+ = complex of NUDT1 p26 (Nudt1), Mg2+
Evidence (PubMed): 15133035, 10373420, 12857738, 7782328, 10536140, 11756418
Leads on, in another pathway, to: PPA1 hydrolyzes pyrophosphate to orthophosphate

Step 4. NUDT1 hydrolyses 8-oxo-dATP to 8-oxo-dAMP
Reaction: 8-oxo-dATP(4-) + H2O => PPi + 8-oxo-dAMP(2-) + H+
Compartment: cytosol
Enzyme or catalyst: NUDT1, 8-oxo-(d)RTP hydrolase activity (EC 3.6.1.9)
Evidence (PubMed): 15133035, 10373420, 12857738, 7782328, 10536140
Leads on, in another pathway, to: PPA1 hydrolyzes pyrophosphate to orthophosphate

Step 5. NUDT15 hydrolyses 8-oxo-dGDP to 8-oxo-dGMP
Reaction: H2O + 8-oxo-dGDP(3-) => H+ + 8-oxo-dGMP(2-) + Pi
Compartment: cytosol
Enzyme or catalyst: D3ZKQ0, 8-oxo-dGDP phosphatase activity (EC 3.6.1.58)
Evidence (PubMed): 22556419

Step 6. NUDT16 hydrolyses dIDP to dIMP
Reaction: H2O + dIDP => Pi + H+ + dIMP
Compartment: nucleoplasm
Enzyme or catalyst: NUDT16 dimer, dIDP phosphatase activity
Positive regulators: Mg2+
Where:
  dIDP = 2'-deoxyinosine 5'-diphosphate(3-)
  dIMP = 2'-deoxyinosine 5'-phosphate(2-)
  NUDT16 dimer = complex of 2 NUDT16
Evidence (PubMed): 17567574, 20385596

Step 7. NUDT1 hydrolyzes N6-methyl-ATP to N6-methyl-AMP
Reaction: N(6)-methyl-ATP(4-) + H2O => PPi + N(6)-methyl-AMP(2-) + H+
Compartment: cytosol
Enzyme or catalyst: NUDT1, hydrolase activity, acting on acid anhydrides, in phosphorus-containing anhydrides (EC 3.6.1)
Evidence (PubMed): 15133035, 8226881, 7782328, 10536140, 22556419, 32144205
Leads on, in another pathway, to: PPA1 hydrolyzes pyrophosphate to orthophosphate

Step 8. NUDT18 hydrolyses 8-oxo-GDP to 8-oxo-GMP
Reaction: 8-oxo-GDP(3-) + H2O => 8-oxo-GMP(2-) + H+ + Pi
Compartment: cytosol
Enzyme or catalyst: NUDT18-1 (Nudt18), 8-oxo-GDP phosphatase activity (EC 3.6.1.58)
Evidence (PubMed): 22556419

Step 9. NUDT16 hydrolyses IDP to IMP
Reaction: IDP + H2O => IMP + Pi + H+
Compartment: nucleoplasm
Enzyme or catalyst: NUDT16 dimer, IDP phosphatase activity (EC 3.6.1.64)
Positive regulators: Mg2+
Evidence (PubMed): 17567574, 20385596

Step 10. NUDT1 hydrolyses 8-oxo-dGTP to 8-oxo-dGMP
Reaction: 8-oxo-dGTP(4-) + H2O => PPi + H+ + 8-oxo-dGMP(2-)
Compartment: cytosol
Enzyme or catalyst: NUDT1, 8-oxo-7,8-dihydrodeoxyguanosine triphosphate pyrophosphatase activity (EC 3.6.1.55)
Evidence (PubMed): 15133035, 8226881, 12857738, 7782328, 10536140, 22556419

Step 11. Mitochondrial NUDT9 hydrolyses ADP-ribose to R5P and AMP
Reaction: ADP-Rib + H2O => 2 H+ + R5P + AMP
Compartment: mitochondrial matrix
Enzyme or catalyst: NUDT9, ADP-ribose diphosphatase activity (active unit: NUDT9-1) (EC 3.6.1.13)
Where:
  ADP-Rib = ADP-D-ribose(2-)
  R5P = D-ribofuranose 5-phosphate(2-)
  NUDT9 = complex of NUDT9-1, 2 Mg2+
Evidence (PubMed): 12427752, 12948489

Step 12. ADPRM hydrolyses ADP-ribose to R5P and AMP
Reaction: H2O + ADP-D-ribose => AMP + R5P + 2 H+
Compartment: cytosol
Enzyme or catalyst: ADPRM:Mn2+, ADP-ribose diphosphatase activity (EC 3.6.1.13)
Where:
  ADPRM:Mn2+ = complex of Mn2+, ADPRM
Evidence (PubMed): 25692488

Step 13. Cytosolic NUDT5 hydrolyses ADP-ribose to R5P and AMP
Reaction: H2O + ADP-D-ribose => AMP + R5P + 2 H+
Compartment: cytosol
Enzyme or catalyst: NUDT5 dimer, ADP-ribose diphosphatase activity (active unit: NUDT5) (EC 3.6.1.13)
Where:
  NUDT5 dimer = complex of 6 Mg2+, 2 NUDT5
Evidence (PubMed): 18462755, 17052728, 21389046

Step 14. NUDT1 hydrolyses 2-oxo-ATP to 2-oxo-AMP
Reaction: 2-oxo-ATP(4-) + H2O => PPi + 2-oxo-AMP(2-) + H+
Compartment: cytosol
Enzyme or catalyst: NUDT1, 2-hydroxy-ATP hydrolase activity
Evidence (PubMed): 15133035, 11139615, 7782328
Leads on, in another pathway, to: PPA1 hydrolyzes pyrophosphate to orthophosphate

Step 15. NUDT1 hydrolyzes N6-methyl-dATP to N6-methyl-dAMP
Reaction: N(6)-methyl-dATP(4-) + H2O => N(6)-methyl-dAMP(2-) + PPi + H+
Compartment: cytosol
Enzyme or catalyst: NUDT1, hydrolase activity, acting on acid anhydrides, in phosphorus-containing anhydrides (EC 3.6.1)
Evidence (PubMed): 15133035, 8226881, 7782328, 10536140, 22556419, 32144205
Leads on, in another pathway, to: PPA1 hydrolyzes pyrophosphate to orthophosphate

Step 16. NUDT15 hydrolyses 8-oxo-dGTP to 8-oxo-dGMP
Reaction: 8-oxo-dGTP(4-) + H2O => PPi + H+ + 8-oxo-dGMP(2-)
Compartment: cytosol
Enzyme or catalyst: D3ZKQ0, 8-oxo-7,8-dihydrodeoxyguanosine triphosphate pyrophosphatase activity (EC 3.6.1.55)
Evidence (PubMed): 12767940, 22556419

Step 17. NUDT1 hydrolyzes O6-methyl-dGTP to O6-methyl-dGMP
Reaction: H2O + O(6)-methyl-dGTP(4-) => PPi + O(6)-methyl-dGMP(2-) + H+
Compartment: cytosol
Enzyme or catalyst: NUDT1, hydrolase activity, acting on acid anhydrides, in phosphorus-containing anhydrides (EC 3.6.1)
Evidence (PubMed): 15133035, 30304478, 8226881, 7782328, 10536140, 22556419
Leads on, in another pathway, to: PPA1 hydrolyzes pyrophosphate to orthophosphate

Genes (7): Adprm, D3ZKQ0, Nudt1, Nudt16, Nudt18, Nudt5, Nudt9

Name of the pathway: Phosphate bond hydrolysis by NUDT proteins
Reactome R-RNO-2393930; GO: nucleobase-containing small molecule metabolic process (GO:0055086)

Parent pathway: Purine catabolism

Evidence (PubMed): 16378245, 15581572, 22556419, 12427752, 12948489, 20385596